Target: Cyb561
Organism: Rattus norvegicus (translated from human by orthology)
Identifier: A0A8J8YNX3

Regulation collected from pathway and interaction resources:
Binding partners, no direction known: Eda [HuRI, IntAct; PMID 25416956, 32296183]